Organism: Marisediminitalea alba. Proteins placed by automatic annotation (unreviewed entries).

Sub-pathway: adenosylcobalamin from cob(II)yrinate a,c-diamide
Step 2 of 7: corrinoid adenosyltransferase (EC 2.5.1.17). Genes: C6Y40_22275 (A0A2S9V4A1)
  2 cob(II)alamin + reduced [electron-transfer flavoprotein] + 2 ATP = 2 adenosylcob(III)alamin + 2 triphosphate + oxidized [electron-transfer flavoprotein] + 3 H(+) [RHEA:28671]
  2 cob(II)yrinate a,c diamide + reduced [electron-transfer flavoprotein] + 2 ATP = 2 adenosylcob(III)yrinate a,c-diamide + 2 triphosphate + oxidized [electron-transfer flavoprotein] + 3 H(+) [RHEA:11528]

Sub-pathway: precorrin-2 from uroporphyrinogen III
Step 1 of 1: uroporphyrinogen-III C-methyltransferase (EC 2.1.1.107); precorrin-2 dehydrogenase (EC 1.3.1.76); sirohydrochlorin ferrochelatase (EC 4.99.1.4). Genes: cobA (C6Y40_17780, A0A2S9V787)
  uroporphyrinogen III + 2 S-adenosyl-L-methionine = precorrin-2 + 2 S-adenosyl-L-homocysteine + H(+) [RHEA:32459]
  precorrin-2 + NAD(+) = sirohydrochlorin + NADH + 2 H(+) [RHEA:15613]
  siroheme + 2 H(+) = sirohydrochlorin + Fe(2+) [RHEA:24360]

Not placed at a step:
Other members. Genes: C6Y40_21550 (A0A2S9V506)

Pathway: adenosylcobalamin biosynthesis (cofactor biosynthesis) in Marisediminitalea alba.
